Pathway: Amino sugar and nucleotide sugar metabolism - Halopseudomonas aestusnigri
KEGG pathway haes00520
Organism: Halopseudomonas aestusnigri (Prokaryotes > Bacteria > other Gammaproteobacteria > Halopseudomonas)
The steps and any description are KEGG's general ones. This genome's genes are matched to them by orthology.
Class: Metabolism > Glycan biosynthesis and metabolism

[UDP-MurNAc biosynthesis, Fru-6P => UDP-MurNAc (module M00995, complete in this genome)]
(1) D-Fructose 6-phosphate => D-Glucosamine 6-phosphate. L-Glutamine + D-Fructose 6-phosphate <=> L-Glutamate + D-Glucosamine 6-phosphate (R00768, EC 2.6.1.16). Catalysed by glutamine---fructose-6-phosphate transaminase (isomerizing): glmS (LO767_04780), glmS (LO767_09595).
(2) D-Glucosamine 6-phosphate <=> alpha-D-Glucosamine 1-phosphate. alpha-D-Glucosamine 1-phosphate <=> D-Glucosamine 6-phosphate (R02060, EC 5.4.2.10). Catalysed by phosphoglucosamine mutase: glmM (LO767_13540).
(3) alpha-D-Glucosamine 1-phosphate => N-Acetyl-alpha-D-glucosamine 1-phosphate. Acetyl-CoA + alpha-D-Glucosamine 1-phosphate <=> CoA + N-Acetyl-alpha-D-glucosamine 1-phosphate (R05332, EC 2.3.1.157). Catalysed by bifunctional UDP-N-acetylglucosamine pyrophosphorylase / glucosamine-1-phosphate N-acetyltransferase: glmU (LO767_16435).
(4) N-Acetyl-alpha-D-glucosamine 1-phosphate => UDP-N-acetyl-alpha-D-glucosamine. UTP + N-Acetyl-alpha-D-glucosamine 1-phosphate <=> Diphosphate + UDP-N-acetyl-alpha-D-glucosamine (R00416, EC 2.7.7.23). Catalysed by bifunctional UDP-N-acetylglucosamine pyrophosphorylase / glucosamine-1-phosphate N-acetyltransferase: glmU.
(5) UDP-N-acetyl-alpha-D-glucosamine => UDP-N-acetyl-3-(1-carboxyvinyl)-D-glucosamine. Phosphoenolpyruvate + UDP-N-acetyl-alpha-D-glucosamine <=> UDP-N-acetyl-3-(1-carboxyvinyl)-D-glucosamine + Orthophosphate (R00660, EC 2.5.1.7). Catalysed by UDP-N-acetylglucosamine 1-carboxyvinyltransferase: murA (LO767_12550).
(6) UDP-N-acetyl-3-(1-carboxyvinyl)-D-glucosamine => UDP-N-acetylmuramate. UDP-N-acetylmuramate + NAD+ <=> UDP-N-acetyl-3-(1-carboxyvinyl)-D-glucosamine + NADH + H+ (R03191, EC 1.3.1.98). Catalysed by UDP-N-acetylmuramate dehydrogenase: murB (LO767_05405). Alternatively: UDP-N-acetylmuramate + NADP+ <=> UDP-N-acetyl-3-(1-carboxyvinyl)-D-glucosamine + NADPH + H+ (R03192, EC 1.3.1.98). Catalysed by UDP-N-acetylmuramate dehydrogenase: murB.

[UDP-MurNAc biosynthesis, anhMurNAc => UDP-MurNAc (module M00996, complete in this genome)]
(1) 1,6-Anhydro-N-acetyl-beta-muramate => N-Acetylmuramic acid 6-phosphate. ATP + 1,6-Anhydro-N-acetyl-beta-muramate + H2O <=> ADP + N-Acetylmuramic acid 6-phosphate (R12755, EC 2.7.1.170). Catalysed by anhydro-N-acetylmuramic acid kinase: LO767_14340.
(2) N-Acetylmuramic acid 6-phosphate => N-Acetylmuramate. N-Acetylmuramic acid 6-phosphate + H2O <=> N-Acetylmuramate + Orthophosphate (R11785, EC 3.1.3.105). Catalysed by N-acetyl-D-muramate 6-phosphate phosphatase: LO767_09755.
(3) N-Acetylmuramate => N-Acetylmuramic acid alpha-1-phosphate. N-Acetylmuramate + ATP <=> N-Acetylmuramic acid alpha-1-phosphate + ADP (R11024, EC 2.7.1.221). Catalysed by N-acetylmuramate 1-kinase: LO767_01055.
(4) N-Acetylmuramic acid alpha-1-phosphate => UDP-N-acetylmuramate. N-Acetylmuramic acid alpha-1-phosphate + UTP <=> UDP-N-acetylmuramate + Diphosphate (R11025, EC 2.7.7.99). Catalysed by N-acetyl-alpha-D-muramate 1-phosphate uridylyltransferase: LO767_01060.

[UDP-Glc biosynthesis, Glc => UDP-Glc (module M00549, partly present)]
(1) alpha-D-Glucose => alpha-D-Glucose 6-phosphate. Reaction R01786 or R02189. No gene is listed for this step.
(2) alpha-D-Glucose 6-phosphate <=> D-Glucose 1-phosphate. D-Glucose 1-phosphate <=> alpha-D-Glucose 6-phosphate (R00959, EC 5.4.2.2). Catalysed by phosphomannomutase / phosphoglucomutase: LO767_15755.
(3) D-Glucose 1-phosphate <=> UDP-glucose. UTP + D-Glucose 1-phosphate <=> Diphosphate + UDP-glucose (R00289, EC 2.7.7.9). Catalysed by UTP--glucose-1-phosphate uridylyltransferase: galU (LO767_04885).

[Further reactions]
- UDP-glucose => UDP-glucuronate. UDP-glucose + H2O + 2 NAD+ <=> UDP-glucuronate + 2 NADH + 2 H+ (R00286, EC 1.1.1.22). Catalysed by UDPglucose 6-dehydrogenase: LO767_04890, LO767_07680.
- D-Mannose 6-phosphate <=> D-Mannose 1-phosphate (R01818, EC 5.4.2.8). Catalysed by phosphomannomutase / phosphoglucomutase: LO767_15755.
- UDP-glucose <=> UDP-alpha-D-galactose (R00291, EC 5.1.3.2). Catalysed by UDP-glucose 4-epimerase: galE (LO767_09600), LO767_16935.
- UDP-N-acetyl-alpha-D-glucosamine <=> UDP-N-acetyl-D-galactosamine (R00418, EC 5.1.3.7). Catalysed by UDP-N-acetylglucosamine/UDP-N-acetyl-alpha-D-glucosaminouronate 4-epimerase: tviC (LO767_04855).
- N-Acetyl-D-glucosamine => N-Acetyl-alpha-D-glucosamine 1-phosphate. N-Acetyl-D-glucosamine + ATP <=> N-Acetyl-alpha-D-glucosamine 1-phosphate + ADP (R08968, EC 2.7.1.162, 2.7.1.-). Catalysed by N-acetylmuramate 1-kinase: LO767_01055.
- Chitobiose => N-Acetyl-D-glucosamine. Chitobiose + H2O <=> 2 N-Acetyl-D-glucosamine (R00022, EC 3.2.1.52). Catalysed by beta-N-acetylhexosaminidase: nagZ (LO767_05260).
- alpha-D-Glucose 6-phosphate <=> beta-D-Fructose 6-phosphate (R02740, EC 5.3.1.9). Catalysed by glucose-6-phosphate isomerase: pgi (LO767_04895).
- alpha-D-Glucose 6-phosphate <=> D-Fructose 6-phosphate (R13199, EC 5.3.1.9). Catalysed by glucose-6-phosphate isomerase: pgi.
- D-Glucose 1-phosphate => dTDP-glucose. dTTP + D-Glucose 1-phosphate <=> Diphosphate + dTDP-glucose (R02328, EC 2.7.7.24). Catalysed by glucose-1-phosphate thymidylyltransferase: rfbA (LO767_03070), rfbA (LO767_04790).

[Modules complete in this genome]
- UDP-GlcNAc biosynthesis, prokaryotes, Fru-6P => UDP-GlcNAc (M00909)
- UDP-MurNAc biosynthesis, Fru-6P => UDP-MurNAc (M00995)
- UDP-MurNAc biosynthesis, anhMurNAc => UDP-MurNAc (M00996)
